EMBL GEMs Pseudomonas psychrotolerans PRS08 11306: Glycolysis / Gluconeogenesis
Organism: Pseudomonas psychrotolerans PRS08 11306
19 reactions and 25 genes.
The model file names no subsystems; reactions are grouped by the subsystem or pathway that their identifiers have in BiGG, VMH, KEGG or MetaCyc, so a group may be only a fragment of its pathway.

- Ethanol + Nicotinamide adenine dinucleotide phosphate <-> Acetaldehyde + H+ + Nicotinamide adenine dinucleotide phosphate - reduced in the cytosol. Alcohol dehydrogenase (ethanol, NADP) (EC 1.1.1.1, 1.1.1.184, 1.1.1.2), encoded by WP_074528102.1 or WP_074528378.1.
- D-Glycerate 2-phosphate <-> H2O + Phosphoenolpyruvate in the cytosol. Enolase (EC 4.2.1.11), encoded by WP_058761999.1.
- ADP + H+ + Phosphoenolpyruvate -> ATP + Pyruvate in the cytosol. Pyruvate kinase (EC 2.7.1.40), encoded by WP_058763606.1 or WP_074528671.1.
- Coenzyme A + Nicotinamide adenine dinucleotide + Pyruvate -> Acetyl-CoA + CO2 + Nicotinamide adenine dinucleotide - reduced in the cytosol. Pyruvate dehydrogenase (EC 2.3.1.12), encoded by WP_058763513.1 and WP_058767092.1 and WP_074529373.1.
- ATP + H2O + Pyruvate -> AMP + 2 H+ + Phosphoenolpyruvate + Phosphate in the cytosol. Phosphoenolpyruvate synthase (EC 2.7.9.2), encoded by WP_074529601.1.
- D-Fructose 1,6-bisphosphate <-> Dihydroxyacetone phosphate + Glyceraldehyde 3-phosphate in the cytosol. Fructose-bisphosphate aldolase (EC 4.1.2.13), encoded by WP_058772155.1.
- Dihydroxyacetone phosphate <-> Glyceraldehyde 3-phosphate in the cytosol. Triose-phosphate isomerase (EC 5.3.1.1), encoded by WP_074529174.1.
- Glyceraldehyde 3-phosphate + Nicotinamide adenine dinucleotide + Phosphate <-> 3-Phospho-D-glyceroyl phosphate + H+ + Nicotinamide adenine dinucleotide - reduced in the cytosol. Glyceraldehyde-3-phosphate dehydrogenase (EC 1.2.1.59), encoded by WP_058762539.1 or WP_058766685.1.
- 3-Phospho-D-glycerate + ATP <-> 3-Phospho-D-glyceroyl phosphate + ADP in the cytosol. Phosphoglycerate kinase (EC 2.7.2.3), encoded by FOB65_RS18075 [WP_027598233_1].
- D-Fructose 1,6-bisphosphate + H2O -> D-Fructose 6-phosphate + Phosphate in the cytosol. Fructose-bisphosphatase (EC 3.1.3.11), encoded by WP_058763561.1.
- D-Glucose 6-phosphate <-> D-Fructose 6-phosphate in the cytosol. Glucose-6-phosphate isomerase (EC 5.3.1.9), encoded by WP_058772625.1.
- ATP + D-Glucose -> ADP + D-Glucose 6-phosphate + H+ in the cytosol. Hexokinase (D-glucose:ATP) (EC 2.7.1.2), encoded by WP_058762541.1.
- D-Glycerate 2-phosphate <-> 3-Phospho-D-glycerate in the cytosol. Phosphoglycerate mutase (EC 5.4.2.12), encoded by WP_058760403.1 or WP_058766446.1 or WP_074527640.1.
- Glycogen -> Branching glycogen in the cytosol. 1,4-alpha-glucan branching enzyme (glycogen -> bglycogen) (EC 2.4.1.18), encoded by WP_074527751.1.
- Branching glycogen + Phosphate -> D-Glucose 1-phosphate in the cytosol. Glycogen phosphorylase (EC 2.4.1.1), encoded by WP_074528459.1.
- ATP + D-Glucose 1-phosphate + H+ -> ADPglucose + Diphosphate in the cytosol. Glucose-1-phosphate adenylyltransferase (EC 2.7.7.27), no gene assigned.
- ADPglucose -> ADP + Glycogen + H+ in the cytosol. Glycogen synthase (ADPGlc) (EC 2.4.1.21), encoded by WP_074529381.1 or WP_099049447.1.
- Glycogen + Phosphate -> D-Glucose 1-phosphate in the cytosol. Glycogen phosphorylase, encoded by WP_074528459.1.
- Branching glycogen -> Glycogen in the cytosol. Glycogen debranching enzyme (bglycogen -> glycogen) (EC 2.4.1.18), encoded by WP_099049446.1.